MapMan bin: Coenzyme metabolism > chlorophyll metabolism > chlorophyll biosynthesis
Species: Brachypodium distachyon
Database: MapMan bin assignment (PLAZA 5.0)
Identifier: 7.13.1
Parent bin: Coenzyme metabolism > chlorophyll metabolism
Child terms with annotated genes: Coenzyme metabolism > chlorophyll metabolism > chlorophyll biosynthesis > magnesium-chelatase complex (4); Coenzyme metabolism > chlorophyll metabolism > chlorophyll biosynthesis > Mg-protoporphyrin IX O-methyltransferase (CHLM) (1); Coenzyme metabolism > chlorophyll metabolism > chlorophyll biosynthesis > Mg-protoporphyrin IX monomethylester cyclase complex (2); Coenzyme metabolism > chlorophyll metabolism > chlorophyll biosynthesis > protochlorophyllide oxidoreductase (POR) activities (5); Coenzyme metabolism > chlorophyll metabolism > chlorophyll biosynthesis > chlorophyll synthase (CHLG) (1); Coenzyme metabolism > chlorophyll metabolism > chlorophyll biosynthesis > chlorophyllide a oxygenase (CAO) (1); Coenzyme metabolism > chlorophyll metabolism > chlorophyll biosynthesis > divinyl chlorophyllide-a 8-vinyl-reductase (DVR) (1); Coenzyme metabolism > chlorophyll metabolism > chlorophyll biosynthesis > de novo phytyl-diphosphate biosynthesis (2)

Coenzyme metabolism > chlorophyll metabolism > chlorophyll biosynthesis > magnesium-chelatase complex (4):
- LOC100831513 (magnesium-chelatase subunit ChlH, chloroplastic)
- LOC100824575 (magnesium-chelatase subunit ChlD, chloroplastic)
- LOC100837008 (tetrapyrrole-binding protein, chloroplastic)
- LOC100826370 (magnesium-chelatase subunit ChlI, chloroplastic)

Coenzyme metabolism > chlorophyll metabolism > chlorophyll biosynthesis > Mg-protoporphyrin IX O-methyltransferase (CHLM) (1):
LOC100829664

Coenzyme metabolism > chlorophyll metabolism > chlorophyll biosynthesis > Mg-protoporphyrin IX monomethylester cyclase complex (2):
- LOC100828682 (magnesium-protoporphyrin IX monomethyl ester [oxidative] cyclase, chloroplastic)
- LOC100832683 (uncharacterized LOC100832683)

Coenzyme metabolism > chlorophyll metabolism > chlorophyll biosynthesis > protochlorophyllide oxidoreductase (POR) activities (5):
- LOC100820955 (protein CHAPERONE-LIKE PROTEIN OF POR1, chloroplastic)
- LOC100821409 (protochlorophyllide reductase B, chloroplastic)
- LOC100823484 (protein CHAPERONE-LIKE PROTEIN OF POR1, chloroplastic)
- LOC100824873 (protochlorophyllide reductase)
- LOC100831279 (protein CHAPERONE-LIKE PROTEIN OF POR1, chloroplastic)

Coenzyme metabolism > chlorophyll metabolism > chlorophyll biosynthesis > chlorophyll synthase (CHLG) (1):
LOC100841031

Coenzyme metabolism > chlorophyll metabolism > chlorophyll biosynthesis > chlorophyllide a oxygenase (CAO) (1):
LOC100823044

Coenzyme metabolism > chlorophyll metabolism > chlorophyll biosynthesis > divinyl chlorophyllide-a 8-vinyl-reductase (DVR) (1):
LOC100843699

Coenzyme metabolism > chlorophyll metabolism > chlorophyll biosynthesis > de novo phytyl-diphosphate biosynthesis (2):
- LOC100836154 (geranylgeranyl diphosphate reductase, chloroplastic)
- LOC100821798 (geranylgeranyl diphosphate reductase)
